Organism: Brassica oleracea
Source: MapMan bin assignment (PLAZA 5.0)

Genes assigned to this bin (1):
- BolC1t01930H

MapMan bin: Cell cycle organisation > mitosis and meiosis > meiotic recombination > meiotic crossover > class I interference-sensitive crossover pathway > pachytene checkpoint protein (PCH2/CRC1)
Identifier: 13.3.5.5.1.7
Parent bin: Cell cycle organisation > mitosis and meiosis > meiotic recombination > meiotic crossover > class I interference-sensitive crossover pathway
